Pathway: Propanoate metabolism - Salinicoccus sp. HZC-1
KEGG pathway sahz00640
Organism: Salinicoccus sp. HZC-1 (Prokaryotes > Bacteria > Bacilli > Salinicoccus)
Projected from a reference pathway through KEGG orthologs, so not all of it need apply to this organism.
Only part of this genome's gene assignments is listed here.
Class: Metabolism > Carbohydrate metabolism

Reactions
- (2S,3R)-3-Hydroxybutane-1,2,3-tricarboxylate <=> Succinate. (2S,3R)-3-Hydroxybutane-1,2,3-tricarboxylate <=> Pyruvate + Succinate (R00409, EC 4.1.3.30). Catalysed by methylisocitrate lyase: prpB (ACKRAT_12550).
- Propanoyl-CoA <=> Propionyladenylate. Propionyladenylate + CoA <=> AMP + Propanoyl-CoA (R00926, EC 6.2.1.1). Catalysed by acetyl-CoA synthetase: acsA (ACKRAT_08275), acsA (ACKRAT_10200).
- Propionyladenylate <=> Propanoate. ATP + Propanoate <=> Diphosphate + Propionyladenylate (R01354, EC 6.2.1.1). Catalysed by acetyl-CoA synthetase: acsA.
- Propanoyl phosphate <=> Propanoyl-CoA. Propanoyl-CoA + Orthophosphate <=> Propanoyl phosphate + CoA (R00921, EC 2.3.1.8). Catalysed by phosphate acetyltransferase: pta (ACKRAT_13575).
- Enzyme N6-(dihydrolipoyl)lysine => Enzyme N6-(lipoyl)lysine. Enzyme N6-(dihydrolipoyl)lysine + NAD+ <=> Enzyme N6-(lipoyl)lysine + NADH + H+ (R07618, EC 1.8.1.4). Catalysed by dihydrolipoyl dehydrogenase: lpdA (ACKRAT_04740), lpdA (ACKRAT_06880).
- Acetyl-CoA => Malonyl-CoA. ATP + Acetyl-CoA + HCO3- <=> ADP + Orthophosphate + Malonyl-CoA (R00742, EC 6.4.1.2). Catalysed by acetyl-CoA carboxylase, biotin carboxylase subunit: accC (ACKRAT_06810), accC (ACKRAT_10705); acetyl-CoA carboxylase carboxyl transferase subunit beta: accD (ACKRAT_07960).
- Succinate <=> Succinyl-CoA. ATP + Succinate + CoA <=> ADP + Orthophosphate + Succinyl-CoA (R00405, EC 6.2.1.5). Catalysed by succinyl-CoA synthetase alpha subunit: sucD (ACKRAT_05360); succinyl-CoA synthetase beta subunit: sucC (ACKRAT_05355).

Modules complete in this genome
- Methylcitrate cycle (M00982)
